A KEGG organism pathway
Organism: Paracoccus qomolangmaensis (Prokaryotes > Bacteria > Alphaproteobacteria > Paracoccus)
Projected from a reference pathway through KEGG orthologs, so not all of it need apply to this organism.
Only part of this genome's gene assignments is listed here.

Reactions:
* Sulfate => Adenylyl sulfate. ATP + Sulfate <=> Diphosphate + Adenylyl sulfate (R00529, EC 2.7.7.4). Catalysed by bifunctional enzyme CysN/CysC: cysN (PXD02_00540); sulfate adenylyltransferase subunit 2: cysD (PXD02_00545).
* (2S,4S)-4-Hydroxy-2,3,4,5-tetrahydrodipicolinate => 2,3,4,5-Tetrahydrodipicolinate. 2,3,4,5-Tetrahydrodipicolinate + NAD+ + H2O <=> (2S,4S)-4-Hydroxy-2,3,4,5-tetrahydrodipicolinate + NADH + H+ (R04198, EC 1.17.1.8). Catalysed by 4-hydroxy-tetrahydrodipicolinate reductase: dapB (PXD02_00980).
* (2S,4S)-4-Hydroxy-2,3,4,5-tetrahydrodipicolinate => 2,3,4,5-Tetrahydrodipicolinate. 2,3,4,5-Tetrahydrodipicolinate + NADP+ + H2O <=> (2S,4S)-4-Hydroxy-2,3,4,5-tetrahydrodipicolinate + NADPH + H+ (R04199, EC 1.17.1.8). Catalysed by 4-hydroxy-tetrahydrodipicolinate reductase: dapB.

This pathway is Monobactam biosynthesis - Paracoccus qomolangmaensis.
KEGG pathway pqo00261
Class: Metabolism > Biosynthesis of other secondary metabolites
